L-proline degradation into L-glutamate in Penicillium coprophilum

Class: Amino-acid degradation. Proteins placed by automatic annotation (unreviewed entries).

Sub-pathway: L-glutamate from L-proline
Step 2 of 2: L-glutamate gamma-semialdehyde dehydrogenase (EC 1.2.1.88). Genes: PENCOP_c002G03489 (A0A1V6V1S0), PENCOP_c001G08549 (A0A1V6V5Z6), PENCOP_c001G03782 (A0A1V6VA83)
  L-glutamate 5-semialdehyde + NAD(+) + H2O = L-glutamate + NADH + 2 H(+) [RHEA:30235]
